MAP1LC3B: predicted functional interactions
Reactome functional interaction network. Organism: Homo sapiens.

MAP1LC3B has a predicted functional interaction (classifier score) with AMBRA1 (0.89), ATG10 (0.91), ATG101 (0.89), ATG13 (0.92), ATG16L1 (0.97), ATG2A (0.91), ATG2B (0.91), ATG3 (0.95), ATG4A (0.92), ATG4C (0.93), ATG4D (0.89), ATG9A (0.89), BNIP3 (0.90), CLTC (0.89), FLCN (0.89), GABARAP (0.90), GABARAPL2 (0.93), HSPA8 (0.89), MAP1LC3A (0.99), MAP1LC3B2 (0.96), MAP1S (0.93), NIPSNAP1 (0.91), PDCD6IP (0.92), RAB1A (0.89), RAB7A (0.89), RAB8A (0.89), RB1CC1 (0.94), RETREG1 (0.91), SIRT1 (0.94), STX12 (0.90), STX17 (0.89), ULK1 (0.89), ULK2 (0.93), USP10 (0.89), VAMP7 (0.89), VCP (0.89), VTI1B (0.89), WDR45 (0.91), WIPI1 (0.88).